Trehalose degradation II

Organism: Cannabis sativa subsp. indica
Source: Plant Reactome R-CSK-1119601; GO: trehalose catabolic process (GO:0005993)

Inferred computationally, by protein orthology, from the curated rice pathway; names of forms and residue numbers follow that pathway's proteins.

Parent pathway: Carbohydrate metabolism

Steps in order:

1. alpha,alpha-trehalase
Reaction: H2O + alpha,alpha'-trehalose → 2 beta-D-glucose
Takes place in: cytosol
Catalysed by: Homologues of trehalase (LOC_OS10G37660), alpha,alpha-trehalase activity (EC 3.2.1.28)
Where:
  beta-D-glucose = D-glucopyranose
  Homologues of trehalase (LOC_OS10G37660) = any of PK21260.1, PK17554.1
Leads to: step 2

2. Glucokinase
Reaction: beta-D-glucose + ATP → beta-D-glucose-6-phosphate + ADP + H+
Takes place in: cytosol
Catalysed by: glucokinase, glucokinase activity (EC 2.7.1.2)
Where:
  glucokinase = any of PK17988.1, PK02371.1

Members (4): PK02371.1, PK17554.1, PK17988.1, PK21260.1